RIP-mediated NFkB activation via ZBP1

Organism: Rattus norvegicus
Source: Reactome R-RNO-1810476

Inferred computationally, by protein orthology, from the curated human pathway; names of forms and residue numbers follow that pathway's proteins.

References, PMID: 19590578, 18941233

Parent pathway: ZBP1(DAI) mediated induction of type I IFNs

Steps in order:

Step 1. Active IKK Complex phosphorylates NF-kappa-B inhibitor
4 ATP + NFkB inhibitor:NFkB complex -> NFKB1(1-433), NFKB2(1-454):RELA + Phospho-NF-kappaB Inhibitor + 4 ADP
Compartment: cytosol
Catalyst: IKBKG:p-S176,S180-CHUK:p-S177,S181-IKBKB, protein serine/threonine kinase activity (active unit: p-S177,S181-IKBKB (Ikbkb)) (EC 2.7.11.-)
Inhibited by: NKIRAS
Where:
  NFkB inhibitor:NFkB complex = complex of IkB, NFKB1(1-433), NFKB2(1-454):RELA
  IkB = any of NFKBIA, NFKBIB
  NFKB1(1-433), NFKB2(1-454):RELA = complex of NFkB, RELA
  NFkB = any of NFKB1(1-433), NFKB2(1-454) homologue Q5U2Z4
  Phospho-NF-kappaB Inhibitor = any of phospho-Nfkbia {O-phospho-L-serine at 32, O-phospho-L-serine at 36}, phospho-Nfkbib {O-phospho-L-serine at 19, O-phospho-L-serine at 23}
  IKBKG:p-S176,S180-CHUK:p-S177,S181-IKBKB = complex of p-S177,S181-IKBKB (Ikbkb), IKBKG, phospho-Chuk {O-phospho-L-serine at 176, O-phospho-L-serine at 180}
  p-S177,S181-IKBKB (Ikbkb): with O-phospho-L-serine at 177, O-phospho-L-serine at 181
  NKIRAS = any of NKIRAS1, Nkiras2
References, PMID: 27701768, 17047224, 19666475, 10723127, 12221085
Follows, from another pathway: NF-kappa-B inhibitor binds NF-kappa-B complex (in TAK1-dependent IKK and NF-kappa-B activation)
Leads to: step 2
Leads on, in another pathway, to: NF-kappa-B complex is transported from cytosol to nucleus (in TAK1-dependent IKK and NF-kappa-B activation)

Step 2. NFkB complex translocates from the cytosol to the nucleus
NFKB1(1-433), NFKB2(1-454):RELA [cytosol] -> NFKB1(1-433), NFKB2(1-454):RELA [nucleoplasm]
Activators (+): DHX9:CpG:MyD88 [cytosol]
Where:
  DHX9:CpG:MyD88 = complex of MYD88, DHX9:CpG
  DHX9:CpG = complex of Unmethylated CpG DNA, DHX9
References, PMID: 19590578, 20696886, 15145317, 16056267

Participating genes (12): Chuk, Dhx9, Ikbkb, Ikbkg, Myd88, Nfkb1, Nfkbia, Nfkbib, Nkiras1, Nkiras2, Q5U2Z4, Rela